Pyrroloquinoline quinone biosynthesis in Methylobacterium nonmethylotrophicum

Class: Cofactor biosynthesis. Proteins placed by automatic annotation (unreviewed entries).

Member: pyrroloquinoline-quinone synthase (EC 1.3.3.11). Genes: pqqC (EU555_23230, A0A4Z0NLC6)
  6-(2-amino-2-carboxyethyl)-7,8-dioxo-1,2,3,4,7,8-hexahydroquinoline-2,4-dicarboxylate + 3 O2 = pyrroloquinoline quinone + 2 H2O2 + 2 H2O + H(+) [RHEA:10692]
Member: PqqA peptide cyclase (EC 1.21.98.4). Genes: pqqE (EU555_23220, A0A4Z0NJ57)
  [PQQ precursor protein] + S-adenosyl-L-methionine = E-Y cross-linked-[PQQ precursor protein] + 5'-deoxyadenosine + L-methionine + H(+) [RHEA:56836]
Other members. Genes: pqqD (EU555_23225, A0A4Z0NJA4), pqqB (EU555_23235, A0A4Z0NKS7), pqqA (EU555_23240, A0A4Z0NKV3), pqqA (EU555_23245, A0A4Z0NLI1)
